Organism: Mahella australiensis 50-1 BON, genome GCF_000213255.1 (Clostridia); 11 of 21 orthologous groups of one pathway present.

- TufA, Translation elongation factor EF-Tu, a GTPase (COG0050): MAHAU_RS10755 (WP_013781758.1, 399 aa)
- Pth, Peptidyl-tRNA hydrolase (COG0193; EC 3.1.1.29): MAHAU_RS03930 (WP_013780424.1, 188 aa)
  an N-acyl-L-alpha-aminoacyl-tRNA + H2O = an N-acyl-L-amino acid + a tRNA + H(+)
- PrfA, Protein chain release factor RF1 (COG0216): MAHAU_RS01175 (WP_013779893.1, 356 aa)
- Efp, Translation elongation factor P (EF-P)/translation initiation factor 5A (eIF-5A) (COG0231): MAHAU_RS03770 (WP_013780393.1, 185 aa)
- Tsf, Translation elongation factor EF-Ts (COG0264): MAHAU_RS09525 (WP_013781517.1, 205 aa)
- InfC, Translation initiation factor IF-3 (COG0290): MAHAU_RS02995 (WP_041643805.1, 168 aa)
- InfA, Translation initiation factor IF-1 (COG0361): MAHAU_RS10625 (WP_013781732.1, 72 aa)
- FusA, Translation elongation factor EF-G, a GTPase (COG0480): MAHAU_RS08660 (WP_013781348.1, 679 aa), MAHAU_RS10760 (WP_013781759.1, 689 aa)
- InfB, Translation initiation factor IF-2, a GTPase (COG0532): MAHAU_RS05150 (WP_013780663.1, 787 aa)
- PrfB, Protein chain release factor PrfB (COG1186): MAHAU_RS13175 (WP_148258436.1, 372 aa)
- eRF1, Peptide chain release factor 1 (eRF1) (COG1503): MAHAU_RS13475 (WP_013782277.1, 384 aa)
Not found in this genome: SUI1 (COG0023), SUI2 (COG1093), GCD2 (COG1184), GCD7 (COG1601), TIF6 (COG1976), EFB1 (COG2092), SelB (COG3276), PrfC (COG4108), TEF1 (COG5256), GCD11 (COG5257)

Pathway or system: Translation factors.
